Organism: Solanum tuberosum
Source: MapMan bin assignment (Mercator4 v7, UniTato)

Genes assigned to this bin (1):
- Soltu.DM.04G019600

MapMan bin: Vesicle trafficking > retrograde trafficking > protein retrieval and recycling > Retromer complex > component *(VPS26)
Identifier: 22.2.4.1.3
Parent bin: Vesicle trafficking > retrograde trafficking > protein retrieval and recycling > Retromer complex
